Phenylalanine, tyrosine and tryptophan biosynthesis - Agromyces mangrovi Wang et al. 2018
KEGG pathway amav00400
Organism: Agromyces mangrovi Wang et al. 2018 (Prokaryotes > Bacteria > Actinomycetota > Agromyces)
Derived from the reference map by orthology, which does not show that the pathway is active here.
Class: Metabolism > Amino acid metabolism

Shikimate pathway, phosphoenolpyruvate + erythrose-4P => chorismate (module M00022, partly present)
1) Phosphoenolpyruvate + D-Erythrose 4-phosphate => 2-Dehydro-3-deoxy-D-arabino-heptonate 7-phosphate. Phosphoenolpyruvate + D-Erythrose 4-phosphate + H2O <=> 2-Dehydro-3-deoxy-D-arabino-heptonate 7-phosphate + Orthophosphate (R01826, EC 2.5.1.54). Catalysed by 3-deoxy-7-phosphoheptulonate synthase: GCM10025877_31370.
2) 2-Dehydro-3-deoxy-D-arabino-heptonate 7-phosphate => 3-Dehydroquinate. 2-Dehydro-3-deoxy-D-arabino-heptonate 7-phosphate <=> 3-Dehydroquinate + Orthophosphate (R03083, EC 4.2.3.4). Catalysed by 3-dehydroquinate synthase: aroB_1 (GCM10025877_00190), aroB_2 (GCM10025877_34630).
3) 3-Dehydroquinate <=> 3-Dehydroshikimate. 3-Dehydroquinate <=> 3-Dehydroshikimate + H2O (R03084, EC 4.2.1.10). Catalysed by 3-dehydroquinate dehydratase II: aroQ_1 (GCM10025877_00180), aroQ_2 (GCM10025877_22970), aroQ_3 (GCM10025877_34620).
4) 3-Dehydroshikimate <=> Shikimate. Reaction R02413. No gene is listed for this step.
5) Shikimate => Shikimate 3-phosphate. ATP + Shikimate <=> ADP + Shikimate 3-phosphate (R02412, EC 2.7.1.71). Catalysed by shikimate kinase: aroK_1 (GCM10025877_00200), aroK_3 (GCM10025877_34640).
6) Shikimate 3-phosphate <=> 5-O-(1-Carboxyvinyl)-3-phosphoshikimate. Phosphoenolpyruvate + Shikimate 3-phosphate <=> Orthophosphate + 5-O-(1-Carboxyvinyl)-3-phosphoshikimate (R03460, EC 2.5.1.19). Catalysed by 3-phosphoshikimate 1-carboxyvinyltransferase: aroA1 (GCM10025877_27750).
7) 5-O-(1-Carboxyvinyl)-3-phosphoshikimate => Chorismate. 5-O-(1-Carboxyvinyl)-3-phosphoshikimate <=> Chorismate + Orthophosphate (R01714, EC 4.2.3.5). Catalysed by chorismate synthase: aroC_1 (GCM10025877_00210), aroC_2 (GCM10025877_34650).

Tryptophan biosynthesis, chorismate => tryptophan (module M00023, partly present)
1) Chorismate => Anthranilate. Chorismate + Ammonia <=> Anthranilate + Pyruvate + H2O (R00985, EC 4.1.3.27). Catalysed by anthranilate synthase component I: GCM10025877_34360. Alternatively: Chorismate + L-Glutamine <=> Anthranilate + Pyruvate + L-Glutamate (R00986, EC 4.1.3.27). Catalysed by anthranilate synthase component I: GCM10025877_34360.
2) Anthranilate <=> N-(5-Phospho-D-ribosyl)anthranilate. N-(5-Phospho-D-ribosyl)anthranilate + Diphosphate <=> Anthranilate + 5-Phospho-alpha-D-ribose 1-diphosphate (R01073, EC 2.4.2.18). Catalysed by anthranilate phosphoribosyltransferase: trpD (GCM10025877_32740).
3) N-(5-Phospho-D-ribosyl)anthranilate <=> 1-(2-Carboxyphenylamino)-1-deoxy-D-ribulose 5-phosphate (R03509, EC 5.3.1.24). Catalysed by phosphoribosyl isomerase A: hisA (GCM10025877_30350).
4) 1-(2-Carboxyphenylamino)-1-deoxy-D-ribulose 5-phosphate <=> Indoleglycerol phosphate. 1-(2-Carboxyphenylamino)-1-deoxy-D-ribulose 5-phosphate <=> Indoleglycerol phosphate + CO2 + H2O (R03508, EC 4.1.1.48). Catalysed by indole-3-glycerol phosphate synthase: trpC (GCM10025877_34330).
5) Indoleglycerol phosphate <=> L-Tryptophan. L-Serine + Indoleglycerol phosphate <=> L-Tryptophan + D-Glyceraldehyde 3-phosphate + H2O (R02722, EC 4.2.1.20). Catalysed by tryptophan synthase alpha chain: trpA (GCM10025877_34310); tryptophan synthase beta chain: trpB (GCM10025877_34320).

Further reactions
- Prephenate => Phenylpyruvate. Prephenate <=> Phenylpyruvate + H2O + CO2 (R01373, EC 4.2.1.51). Catalysed by prephenate dehydratase: pheA (GCM10025877_18870).
- Phenylpyruvate <=> L-Phenylalanine. L-Phenylalanine + 2-Oxoglutarate <=> Phenylpyruvate + L-Glutamate (R00694, EC 2.6.1.1, 2.6.1.9). Catalysed by aspartate aminotransferase: GCM10025877_20710; histidinol-phosphate aminotransferase: pat (GCM10025877_15100), hisC (GCM10025877_30320); aspartate aminotransferase: GCM10025877_15220.
- Prephenate <=> 3-(4-Hydroxyphenyl)pyruvate. Prephenate + NAD+ <=> 3-(4-Hydroxyphenyl)pyruvate + CO2 + NADH + H+ (R01728, EC 1.3.1.12). Catalysed by prephenate dehydrogenase: GCM10025877_30800.
- 3-(4-Hydroxyphenyl)pyruvate <=> L-Tyrosine. L-Tyrosine + 2-Oxoglutarate <=> 3-(4-Hydroxyphenyl)pyruvate + L-Glutamate (R00734, EC 2.6.1.1, 2.6.1.9). Catalysed by aspartate aminotransferase: GCM10025877_20710; histidinol-phosphate aminotransferase: pat, hisC; aspartate aminotransferase: GCM10025877_15220.
- L-Arogenate => L-Phenylalanine. L-Arogenate <=> L-Phenylalanine + H2O + CO2 (R00691, EC 4.2.1.51). Catalysed by prephenate dehydratase: pheA.
- 3-Dehydroshikimate => 3,4-Dihydroxybenzoate. 3-Dehydroshikimate <=> 3,4-Dihydroxybenzoate + H2O (R01627, EC 4.2.1.118). Catalysed by 3-dehydroshikimate dehydratase: GCM10025877_22850.
- Shikimate <=> 3-Dehydroshikimate. Shikimate + NAD+ <=> 3-Dehydroshikimate + NADH + H+ (R06847, EC 1.1.1.24). Catalysed by quinate/shikimate dehydrogenase (NAD+): aroE_2 (GCM10025877_22880).
- Indoleglycerol phosphate <=> Indole. Indoleglycerol phosphate <=> Indole + D-Glyceraldehyde 3-phosphate (R02340, EC 4.2.1.20). Catalysed by tryptophan synthase alpha chain: trpA; tryptophan synthase beta chain: trpB.
- Indole => L-Tryptophan. L-Serine + Indole <=> L-Tryptophan + H2O (R00674, EC 4.2.1.20). Catalysed by tryptophan synthase alpha chain: trpA; tryptophan synthase beta chain: trpB.
- Quinate <=> 3-Dehydroquinate. Quinate + NAD+ <=> 3-Dehydroquinate + NADH + H+ (R01872, EC 1.1.1.24). Catalysed by quinate/shikimate dehydrogenase (NAD+): aroE_2.
